Path2Models BMID000000140908: C5-Branched dibasic acid metabolism
Organism: Vibrio sp. EJY3
6 reactions and 14 genes.
The model assigns no subsystems; reactions are grouped by the KEGG pathway of their KEGG reaction, so a group may be only a fragment of its pathway. Arrows are two-way because the pipeline did not curate directions.

reaction | equation | compartment | EC | gene rule | PMID
MNXR15483_i: R03898 | H2O + citraconate(2-) <=> D-erythro-3-methylmalate(2-) | intracellular | 4.2.1.35 | VEJY3_01675 or VEJY3_01680 | -
MNXR14719_i: (2R,3S)-3-methylmalate:NAD+ oxidoreductase | NADH(2-) + CO(2) + 2-oxobutanoate <=> D-erythro-3-methylmalate(2-) + NAD(+) | intracellular | 1.1.1.85, 1.1.1.n5 | VEJY3_01685 | -
MNXR7636_i: (R)-2-Methylmalate hydro-lyase | H2O + citraconate(2-) <=> D-citramalate(2-) | intracellular | 4.2.1.35 | VEJY3_01675 or VEJY3_01680 | -
MNXR392_i: pyruvate:pyruvate acetaldehydetransferase (decarboxylating) | H(+) + 2 pyruvate <=> CO(2) + 2-acetyllactate | intracellular | 2.2.1.6, 4.1.3.18 | VEJY3_01720 or VEJY3_01725 or VEJY3_15400 or VEJY3_15405 or MetaCyc_GJV8_355_MONOMER or MetaCyc_GJV8_356_MONOMER or MetaCyc_GJV8_3191_MONOMER or MetaCyc_GJV8_3192_MONOMER | -
MNXR7097_i: 4-hydroxy-4-methyl-2-oxoglutarate pyruvate-lyase (pyruvate-forming) | 2 pyruvate <=> 4-hydroxy-4-methyl-2-oxoglutarate(2-) | intracellular | 4.1.3.17 | VEJY3_18096 | -
MNXR3139_i: Itaconate:CoA ligase (ADP-forming) | CoA + itaconate(2-) + ATP <=> itaconyl-CoA(5-) + ADP + phosphate | intracellular | 6.2.1.5 | VEJY3_03865 or VEJY3_03870 | -